Arginine and proline metabolism in Treponema medium ATCC 700293
Subsystem of AGORA2 Treponema medium ATCC 700293, a genome-scale metabolic model of Treponema medium ATCC 700293, version 2.01. It holds 8 reactions and 7 genes.

1. 5-deoxyadenosine nuclosidase
   5-Deoxyadenosine + Water => 5-deoxyribose + Adenine  (cytosol)

2. Arginine deiminase, EC 3.5.3.6
   L-arginine + Water => L-citrulline + Ammonium  (cytosol)
   Genes: HMPREF9195_RS05720

3. Carbamate kinase, EC 2.7.2.2
   ATP + Carbon dioxide + Ammonium <=> ADP + Carbamoyl phosphate + 2 proton  (cytosol)
   Genes: HMPREF9195_RS05730

4. L-Erythro-4-Hydroxyglutamate:2-Oxoglutarate Aminotransferase, EC 2.6.1.1
   2-Oxoglutarate + erythro-4-hydroxy-L-glutamate(1-) => 4-hydroxy-2-oxoglutarate(2-) + L-glutamate  (cytosol)
   Genes: HMPREF9195_RS08440

5. 2-dehydro-3-deoxy-phosphogluconate aldolase, EC 4.1.2.14
   4-hydroxy-2-oxoglutarate(2-) <=> glyoxylate + Pyruvate  (cytosol)
   Genes: HMPREF9195_RS00860 and HMPREF9195_RS00860

6. methylthioadenosine nucleosidase, EC 3.2.2.16
   5-Methylthioadenosine + Water => 5-Methylthio-D-ribose + Adenine  (cytosol)
   Genes: HMPREF9195_RS06615 and HMPREF9195_RS06615

7. 5-methylthioribose kinase, EC 2.7.1.100
   5-Methylthio-D-ribose + ATP => 5-Methylthio-5-deoxy-D-ribose 1-phosphate + ADP + proton  (cytosol)
   Genes: HMPREF9195_RS02995

8. 5-Methylthioribose-1-Phosphate Isomerase, EC 5.3.1.23
   5-Methylthio-5-deoxy-D-ribose 1-phosphate <=> 5-Methylthio-5-deoxy-D-ribulose 1-phosphate  (cytosol)
   Genes: HMPREF9195_RS02560

Genes: HMPREF9195_RS05720, HMPREF9195_RS05730, HMPREF9195_RS00860, HMPREF9195_RS08440, HMPREF9195_RS06615, HMPREF9195_RS02560, HMPREF9195_RS02995